Chromatin organisation > post-translational histone modification > histone arginine methylation > TDRD3-TOP3B methyl-arginine reader complex > topoisomerase component TOP3b
Eucalyptus grandis, MapMan bin assignment (PLAZA 5.0)

Identifier: 12.3.4.3.2
Parent bin: Chromatin organisation > post-translational histone modification > histone arginine methylation > TDRD3-TOP3B methyl-arginine reader complex

Genes assigned to this bin (2):
- Eucgr.L00648
- LOC104428692 (DNA topoisomerase 3-beta)
